Pathway: Carbon fixation pathways in prokaryotes - Kitasatospora dryopteridis KL5
KEGG pathway kdr00720
Organism: Kitasatospora dryopteridis KL5 (Prokaryotes > Bacteria > Actinomycetota > Kitasatosporales)
Projected from a reference pathway through KEGG orthologs, so not all of it need apply to this organism.
Only part of this genome's gene assignments is listed here.
Class: Metabolism > Energy metabolism

Carbon fixation is an important pathway for autotrophs living in various environments. Plants and cyanobacteria fix CO2 as organic compounds using solar energy mainly by the reductive pentose phosphate cycle (also called Calvin cycle, Calvin-Benson cycle, or Calvin-Benson-Bassham cycle). There are, at least, five additional carbon fixation pathways known to exist in autotrophic bacteria and archaea, which differ in reducing compounds, energy source, and oxygen sensitivity of enzymes. (i) The reductive citric acid cycle (Arnon-Buchanan cycle) is found in microaerophiles and anaerobes, such as green sulfur bacteria. In one complete turn of this cycle, four molecules of CO2 are fixed by the enzymes that are sensitive to oxygen, resulting in the production of one molecule of oxaloacetate, which is itself an intermediate of the cycle. (ii) The reductive acetyl-CoA pathway (Wood-Ljungdahl pathway) is found in strictly anaerobic bacteria and archaea (Proteobacteria, Planctomycetes, Spirochaetes, and Euryarchaeota), some of which are methane-forming. A bifunctional enzyme, carbon monoxide dehydrogenase/acetyl-CoA synthase, catalyzes the reactions from CO2 to CO and from CO2 to a methyl group, and then to generate acetyl-CoA. (iii) The 3-hydroxypropionate bicycle is found in some green non-sulphur bacteria of the family Chloroflexaceae. In one complete turn of this bicycle, three molecules of bicarbonate are converted into one molecule of pyruvate. In addition, this bicycle provides the secondary benefit of useful intermediates for biosynthesis: acetyl-CoA, glyoxylate, and succinyl-CoA. (iv) The hydroxypropionate-hydroxybutyrate cycle is found in aerobic Crenarchaeota, Acidianus, Metallosphaera, and Sulfolobales. Some of the intermediates and the carboxylation reactions are the same as in the 3-hydroxypropionate bicycle. One complete turn of this cycle generates two molecules of acetyl-CoA, one of which is reutilized in the the cycle and the other is removed for cell material biosynthesis. (v) The dicarboxylate-hydroxybutyrate cycle was named after its intermediates: succinate (a kind of dicarboxylate) and hydroxybutyrate. This cycle has been found only in Ignicoccus hospitals, a strictly anaerobic hyperthermophilic archaea. Recent genome study suggests that this cycle may exist in Desulfurococcales (to which Ignicoccus belongs) and Thermoproteales (a taxon close to the origin of archaea). The first half of the cycle, from acetyl-CoA to succinate-CoA, corresponds to the reductive citric acid cycle and the latter half of the cycle, from succinate-CoA to two molecules of acetyl-CoA, corresponds to the hydroxypropionate-hydroxybutyrate cycle.

Reactions:
(R)-Methylmalonyl-CoA <=> Succinyl-CoA (R00833, EC 5.4.99.2). Catalysed by methylmalonyl-CoA mutase: scpA (ACQ614_36115).
Succinate => Succinyl-CoA. ATP + Succinate + CoA <=> ADP + Orthophosphate + Succinyl-CoA (R00405, EC 6.2.1.5). Catalysed by succinyl-CoA synthetase alpha subunit: sucD (ACQ614_14590); succinyl-CoA synthetase beta subunit: sucC (ACQ614_14595).
